A KEGG organism pathway
Organism: Pseudolactococcus raffinolactis (Prokaryotes > Bacteria > Bacilli > Pseudolactococcus)
Derived from the reference map by orthology, which does not show that the pathway is active here.

[Reaction sequence 1 (genes listed for only part of it)]
1) CO2 + D-Ribulose 1,5-bisphosphate => 3-Phospho-D-glycerate. Reaction R00024. No gene is listed for this step.
2) 3-Phospho-D-glycerate => 3-Phospho-D-glyceroyl phosphate. ATP + 3-Phospho-D-glycerate <=> ADP + 3-Phospho-D-glyceroyl phosphate (R01512, EC 2.7.2.3). Catalysed by phosphoglycerate kinase: pgk (CMV25_04615).
3) 3-Phospho-D-glyceroyl phosphate => D-Glyceraldehyde 3-phosphate. D-Glyceraldehyde 3-phosphate + Orthophosphate + NAD+ <=> 3-Phospho-D-glyceroyl phosphate + NADH + H+ (R01061, EC 1.2.1.12). Catalysed by glyceraldehyde 3-phosphate dehydrogenase (phosphorylating): gap (CMV25_04010).
4) D-Glyceraldehyde 3-phosphate <=> Glycerone phosphate (R01015, EC 5.3.1.1). Catalysed by triosephosphate isomerase (TIM): CMV25_07055.
5) D-Glyceraldehyde 3-phosphate + Glycerone phosphate => D-Fructose 1,6-bisphosphate. D-Fructose 1,6-bisphosphate <=> Glycerone phosphate + D-Glyceraldehyde 3-phosphate (R01068, EC 4.1.2.13). Catalysed by fructose-bisphosphate aldolase, class II: fba (CMV25_02665).
6) D-Fructose 1,6-bisphosphate => D-Fructose 6-phosphate. D-Fructose 1,6-bisphosphate + H2O <=> D-Fructose 6-phosphate + Orthophosphate (R00762, EC 3.1.3.11). Catalysed by fructose-1,6-bisphosphatase III: CMV25_10660.
7) D-Fructose 6-phosphate + D-Glyceraldehyde 3-phosphate <=> D-Erythrose 4-phosphate + D-Xylulose 5-phosphate (R01067, EC 2.2.1.1). Catalysed by transketolase: CMV25_10615, CMV25_10620, tkt (CMV25_09235).
8) D-Erythrose 4-phosphate + Glycerone phosphate => Sedoheptulose 1,7-bisphosphate. Sedoheptulose 1,7-bisphosphate <=> Glycerone phosphate + D-Erythrose 4-phosphate (R01829, EC 4.1.2.13). Catalysed by fructose-bisphosphate aldolase, class II: fba.
9) From the product of step 7: D-Erythrose 4-phosphate + D-Fructose 6-phosphate => Sedoheptulose 7-phosphate + D-Glyceraldehyde 3-phosphate. Reaction R08575. No gene is listed for this step.
10) From the product of step 8: Sedoheptulose 1,7-bisphosphate => Sedoheptulose 7-phosphate. Reaction R01845. No gene is listed for this step.
11) Sedoheptulose 7-phosphate + D-Glyceraldehyde 3-phosphate <=> D-Ribose 5-phosphate + D-Xylulose 5-phosphate (R01641, EC 2.2.1.1). Catalysed by transketolase: CMV25_10615, CMV25_10620, tkt.
12) D-Ribose 5-phosphate <=> D-Ribulose 5-phosphate (R01056, EC 5.3.1.6). Catalysed by ribose 5-phosphate isomerase A: CMV25_03955; ribose 5-phosphate isomerase B: CMV25_06985.
13) From the product of step 11: D-Xylulose 5-phosphate => D-Ribulose 5-phosphate. D-Ribulose 5-phosphate <=> D-Xylulose 5-phosphate (R01529, EC 5.1.3.1). Catalysed by ribulose-phosphate 3-epimerase: CMV25_07950.
14) D-Ribulose 5-phosphate => D-Ribulose 1,5-bisphosphate. Reaction R01523. No gene is listed for this step.

The pathway described above: Carbon fixation in photosynthetic organisms - Pseudolactococcus raffinolactis
KEGG pathway lrn00710
Class: Metabolism > Energy metabolism
